Organism: Setaria italica
Source: MapMan bin assignment (PLAZA 5.0)

Genes assigned to this bin (1):
- Seita.9G181500

MapMan bin: Protein modification > targeting peptide maturation > plastid > plastidial inner envelope protease (AraSP)
Identifier: 18.11.3.2
Parent bin: Protein modification > targeting peptide maturation > plastid
